Siroheme biosynthesis in Roseobacter ponti

Class: Porphyrin-containing compound metabolism. Proteins placed by automatic annotation (unreviewed entries).

Sub-pathway: sirohydrochlorin from precorrin-2
Step 1 of 1: precorrin-2 dehydrogenase (EC 1.3.1.76). Genes: cobA (G3256_09900, A0A858SRF2)
  precorrin-2 + NAD(+) = sirohydrochlorin + NADH + 2 H(+) [RHEA:15613]

Not placed at a step:
Other members. Genes: cobA (G3256_12310, A0A858SVN5)
